# Dilated cardiomyopathy - Alexandromys fortis (reed vole)
KEGG pathway mfot05414
Organism: Alexandromys fortis (reed vole) (Eukaryotes > Animals > Mammals > Rodents)
Projected from a reference pathway through KEGG orthologs, so not all of it need apply to this organism.
Class: Human Diseases > Cardiovascular disease

Dilated cardiomyopathy (DCM) is a heart muscle disease characterised by dilation and impaired contraction of the left or both ventricles that results in progressive heart failure and sudden cardiac death from ventricular arrhythmia. Genetically inherited forms of DCM ("familial" DCM) have been identified in 25-35% of patients presenting with this disease, and the inherited gene defects are an important cause of "familial" DCM. The pathophysiology may be separated into two categories: defects in force generation and defects in force transmission. In cases where an underlying pathology cannot be identified, the patient is diagnosed with an "idiopathic" DCM. Current hypotheses regarding causes of "idiopathic" DCM focus on myocarditis induced by enterovirus and subsequent autoimmune myocardium impairments. Antibodies to the beta1-adrenergic receptor (beta1AR), which are detected in a substantial number of patients with "idiopathic" DCM, may increase the concentration of intracellular cAMP and intracellular Ca2+, a condition often leading to a transient hyper-performance of the heart followed by depressed heart function and heart failure.

## Interactions and regulation (reference wiring, genes placed by orthology)
  Key: -> activation, -| inhibition, => induced expression, =| repressed expression, --- binding, -+- dissociation, ..> indirect effect, -/- lost interaction, ... state change.
  Lama2/Lama1 --- Dag1
  Dag1 --- Dag1
  Dag1 --- Dmd/126494487 [DMD]; the complex of Sgcd + Sgcg/Sgcz + Sgcb + Sgca/Sgce
  Dmd/126494487 [DMD] --- Actg1/Actb/126505916 [ACTB_G1]
  the complex of Itga1 group (Itga1, Itga2, Itga2b, Itga3, Itga4, Itga5, Itga6, Itga7, Itga8, Itga9, Itga10, Itga11, Itgav) + Itgb1 group (Itgb1, Itgb3, Itgb4, Itgb5, Itgb6, Itgb7, Itgb8) --- Actg1/Actb/126505916 [ACTB_G1]
  Sspn --- the complex of Sgcd + Sgcg/Sgcz + Sgcb + Sgca/Sgce
  Cav3 --- Nos1
  Nos1 --- the complex of Snta1/Sntb1 + Dtna + Dmd/126494487 [DMD]
  Adrb1 -> 126508019 [GNAS]/126508023 [GNAS]
  126508019 [GNAS]/126508023 [GNAS] -> Adcy1 group (Adcy1, Adcy2, Adcy3, Adcy4, Adcy5, Adcy6, Adcy7, Adcy8, Adcy9)
  Adcy1 group -> 3',5'-Cyclic AMP
  3',5'-Cyclic AMP -> Prkaca/Prkacb/126512697 [PKA]
  Prkaca/Prkacb/126512697 [PKA] -> Cacna1c group (Cacna1c, Cacna1d, Cacna1f, Cacna1s, Cacnb1, Cacnb2, Cacnb3, Cacnb4, Cacna2d1, Cacna2d2, Cacna2d3, Cacna2d4, Cacng1, Cacng2, Cacng3, Cacng4, Cacng5, Cacng6, Cacng7, Cacng8, 126513437 [CACNG7]); Ryr2 (phosphorylation)
  Prkaca/Prkacb/126512697 [PKA] -| Pln (phosphorylation)
  Pln -| Atp2a1/Atp2a2/Atp2a3
  Tnnc1 --- Tnni3; Tnnt2
  Tnnt2 --- Tnni3; Tpm1 group (Tpm1, Tpm2, Tpm3, Tpm4, 126506366 [TPM4], 126507881 [TPM4])
  Tnni3 --- Actc1
  Actc1 --- Tpm1 group; Myh6/Myh7
  Myh6/Myh7 --- Myl3; Myl2
  Mybpc3 --- Myh6/Myh7

## Genes
  Tnf (126494877): tumor necrosis factor [K03156]
  Adrb1 (126505866): adrenergic receptor beta-1 [K04141]
  Prkaca (126487741): cAMP-dependent protein kinase catalytic subunit alpha [K04345; EC 2.7.11.11]
  Prkacb (126512376): cAMP-dependent protein kinase catalytic subunit beta isoform X1 [K04345; EC 2.7.11.11]
  126512697: cAMP-dependent protein kinase catalytic subunit alpha-like [K04345; EC 2.7.11.11]
  126508019: guanine nucleotide-binding protein G(s) subunit alpha [K04632]
  126508023: guanine nucleotide-binding protein G(s) subunit alpha [K04632]
  Cacna1c (126505446): voltage-dependent calcium channel L type alpha-1C [K04850]
  Cacna1d (126511130): voltage-dependent calcium channel L type alpha-1D [K04851]
  Cacna1f (126512843): voltage-dependent calcium channel L type alpha-1F [K04853]
  Cacna1s (126505025): voltage-dependent calcium channel L type alpha-1S [K04857]
  Cacna2d1 (126500114): voltage-dependent calcium channel alpha-2/delta-1 [K04858]
  Cacna2d2 (126499863): voltage-dependent calcium channel alpha-2/delta-2 [K04859]
  Cacna2d3 (126511200): voltage-dependent calcium channel alpha-2/delta-3 [K04860]
  Cacna2d4 (126505517): voltage-dependent calcium channel alpha-2/delta-4 [K04861]
  Cacnb1 (126510509): voltage-dependent calcium channel beta-1 [K04862]
  Cacnb2 (126503206): voltage-dependent calcium channel beta-2 [K04863]
  Cacnb3 (126493782): voltage-dependent calcium channel beta-3 [K04864]
  Cacnb4 (126500247): voltage-dependent calcium channel beta-4 [K04865]
  Cacng1 (126515012): voltage-dependent calcium channel gamma-1 [K04866]
  Cacng2 (126515791): voltage-dependent calcium channel gamma-2 [K04867]
  Cacng3 (126502377): voltage-dependent calcium channel gamma-3 [K04868]
  Cacng4 (126515017): voltage-dependent calcium channel gamma-4 [K04869]
  Cacng5 (126515011): voltage-dependent calcium channel gamma-5 [K04870]
  Cacng6 (126493072): voltage-dependent calcium channel gamma-6 [K04871]
  Cacng7 (126493059): voltage-dependent calcium channel gamma-7 [K04872]
  126513437: voltage-dependent calcium channel gamma-7 [K04872]
  Cacng8 (126493079): voltage-dependent calcium channel gamma-8 [K04873]
  Ryr2 (126501578): ryanodine receptor 2 [K04962]
  Igf1 (126503857): insulin-like growth factor I isoform X1 [K05459]
  Lama2 (126499054): laminin, alpha 1/2 [K05637]
  Lama1 (126516043): laminin, alpha 1/2 [K05637]
  Actg1 (126500538): actin, cytoplasmic 2 [K05692]
  126505916: LOW QUALITY PROTEIN: actin-like [K05692]
  Actb (126514350): actin, cytoplasmic 1 [K05692]
  Itgb1 (126488541): integrin beta-1 [K05719]
  Slc8a2 (126493344): solute carrier family 8 (sodium/calcium exchanger) [K05849]
  Slc8a1 (126504119): solute carrier family 8 (sodium/calcium exchanger) [K05849]
  Slc8a3 (126511466): solute carrier family 8 (sodium/calcium exchanger) [K05849]
  Pln (126499047): phospholamban [K05852]
  Atp2a1 (126488249): sarcoplasmic/endoplasmic reticulum calcium ATPase 1 isoform X1 [K05853; EC 7.2.2.10]
  Atp2a2 (126511737): sarcoplasmic/endoplasmic reticulum calcium ATPase 2 isoform X1 [K05853; EC 7.2.2.10]
  Atp2a3 (126514016): sarcoplasmic/endoplasmic reticulum calcium ATPase 3 isoform X1 [K05853; EC 7.2.2.10]
  Tnnc1 (126511197): troponin C, slow skeletal and cardiac muscles [K05865]
  Dag1 (126499812): dystroglycan 1 [K06265]
  Itga2b (126510551): integrin alpha 2B [K06476]
  Itga1 (126507956): integrin alpha 1 [K06480]
  Itga2 (126507958): integrin alpha 2 [K06481]
  Itga3 (126510377): integrin alpha 3 [K06482]
  Itga4 (126487664): integrin alpha 4 [K06483]
  Itga5 (126491193): integrin alpha 5 [K06484]
  Itga6 (126489011): integrin alpha 6 [K06485]
  Itgav (126487714): integrin alpha-V isoform X1 [K06487]
  Itgb3 (126487550): integrin beta-3 isoform X1 [K06493]
  Itgb4 (126500412): integrin beta 4 [K06525]
  Itga7 (126492004): integrin alpha 7 [K06583]
  Itga8 (126506755): integrin alpha 8 [K06584]
  Itga9 (126501107): integrin alpha 9 [K06585]
  Itga10 (126490089): integrin alpha 10 [K06586]
  Itga11 (126507509): integrin alpha 11 [K06587]
  Itgb5 (126512191): integrin beta-5 isoform X1 [K06588]
  Itgb6 (126489334): integrin beta 6 [K06589]
  Itgb7 (126493610): integrin beta 7 [K06590]
  Itgb8 (126487815): integrin beta 8 [K06591]
  Des (126512980): desmin [K07610]
  Adcy1 (126500995): adenylate cyclase type 1 [K08041; EC 4.6.1.1]
  Adcy2 (126503179): adenylate cyclase type 2 [K08042; EC 4.6.1.1]
  Adcy3 (126490736): adenylate cyclase type 3 isoform X1 [K08043; EC 4.6.1.1]
  Adcy4 (126490851): adenylate cyclase type 4 isoform X1 [K08044; EC 4.6.1.1]
  Adcy5 (126512151): adenylate cyclase type 5 [K08045; EC 4.6.1.1]
  Adcy6 (126493775): adenylate cyclase type 6 [K08046; EC 4.6.1.1]
  Adcy7 (126487138): adenylate cyclase type 7 isoform X1 [K08047; EC 4.6.1.1]
  Adcy8 (126503596): adenylate cyclase type 8 [K08048; EC 4.6.1.1]
  Adcy9 (126492532): adenylate cyclase type 9 isoform X1 [K08049; EC 4.6.1.1]
  Tpm3 (126516128): tropomyosin alpha-3 chain isoform X1 [K09290]
  Agt (126504617): angiotensinogen [K09821]
  Myl2 (126511699): myosin regulatory light chain 2, ventricular/cardiac muscle isoform [K10351]
  Dmd (126492097): dystrophin isoform X1 [K10366]
  126494487: dystrophin-like [K10366]
  Tpm1 (126490144): tropomyosin alpha-1 chain isoform X1 [K10373]
  Tpm2 (126509832): tropomyosin beta chain isoform X1 [K10374]
  Tpm4 (126492229): tropomyosin alpha-4 chain isoform X1 [K10375]
  126506366: tropomyosin alpha-4 chain [K10375]
  126507881: tropomyosin alpha-4 chain [K10375]
  Tnni3 (126493689): troponin I, cardiac muscle [K12044]
  Tnnt2 (126505047): troponin T, cardiac muscle [K12045]
  Actc1 (126495089): actin, alpha cardiac muscle 1 [K12314]
  Sgcd (126499449): delta-sarcoglycan [K12563]
  Sgcg (126507573): gamma-sarcoglycan [K12564]
  Sgca (126510292): alpha-sarcoglycan [K12565]
  Sgcb (126506537): beta-sarcoglycan [K12566]
  Ttn (126487912): titin isoform X1 [K12567; EC 2.7.11.1]
  Mybpc3 (126489774): myosin-binding protein C, cardiac-type [K12568]
  Emd (126490269): emerin [K12569]
  Lmna (126516151): lamin [K12641]
  Myl3 (126499923): myosin light chain 3 [K12749]
  Cav3 (126505543): caveolin-3 [K12959]
  Nos1 (126511745): LOW QUALITY PROTEIN: nitric oxide synthase, brain [K13240; EC 1.14.13.39]
  Tgfb1 (126494578): transforming growth factor beta-1 proprotein [K13375]
  Tgfb2 (126505361): transforming growth factor beta-2 proprotein isoform X1 [K13376]
  Tgfb3 (126507732): transforming growth factor beta-3 proprotein [K13377]
  Myh6 (126490887): myosin-6 [K17751]
  Myh7 (126490888): myosin-7 isoform X1 [K17751]
  Sspn (126515220): sarcospan [K22194]
  Snta1 (126506851): alpha-syntrophin [K24063]
  Sntb1 (126503356): beta-1-syntrophin [K24064]
  Dtna (126497134): dystrobrevin alpha [K26998]
  Sgce (126489515): epsilon-sarcoglycan [K27061]
  Sgcz (126504826): zeta-sarcoglycan [K27062]
